Cellular respiration > glycolysis > methylglyoxal degradation > D-lactate dehydrogenase
Chara braunii, MapMan bin assignment (PLAZA 5.0)

Identifier: 2.1.2.4
Parent bin: Cellular respiration > glycolysis > methylglyoxal degradation

Genes assigned to this bin (1):
- CBR_g48275
